Organism: Cotesia congregata. Proteins placed by automatic annotation (unreviewed entries).

Other members. Genes: HICCMSTLAB_LOCUS6896 (A0A8J2ML97)

Pathway: phosphatidylethanolamine biosynthesis (phospholipid metabolism) in Cotesia congregata.
